# Potri.015G030200 targets

Organism: Populus trichocarpa
Source: PlantRegMap
Method: promoter scan with the factor's binding motif, no further support

Genes with the motif in their promoter (573):
Potri.001G001600, Potri.001G027200, Potri.001G036300, Potri.001G042600, Potri.001G049900, Potri.001G052900, Potri.001G059400, Potri.001G071300, Potri.001G078700, Potri.001G099500, Potri.001G106300, Potri.001G106900, Potri.001G122100, Potri.001G126500, Potri.001G126800, Potri.001G136100, Potri.001G146000, Potri.001G156000, Potri.001G156700, Potri.001G181000, Potri.001G205300, Potri.001G210600, Potri.001G211400, Potri.001G212100, Potri.001G222700,
Potri.001G223300, Potri.001G223400, Potri.001G226500, Potri.001G229900, Potri.001G252300, Potri.001G258200, Potri.001G265100, Potri.001G268900, Potri.001G270700, Potri.001G280800, Potri.001G293600, Potri.001G299200, Potri.001G301900, Potri.001G303600, Potri.001G305100, Potri.001G307500, Potri.001G312500, Potri.001G318300, Potri.001G324500, Potri.001G325100, Potri.001G329200, Potri.001G330000, Potri.001G335800, Potri.001G336200, Potri.001G341700,
Potri.001G343100, Potri.001G364000, Potri.001G365500, Potri.001G365900, Potri.001G368000, Potri.001G372400, Potri.001G393900, Potri.001G394000, Potri.001G402600, Potri.001G411800, Potri.001G412700, Potri.001G419000, Potri.001G426600, Potri.001G426700, Potri.001G430700, Potri.001G436100, Potri.001G442800, Potri.001G461700, Potri.001G461900, Potri.001G462900, Potri.001G463300, Potri.001G464800, Potri.001G465100, Potri.001G465200, Potri.001G466800,
Potri.002G021500, Potri.002G036300, Potri.002G039500, Potri.002G050600, Potri.002G052500, Potri.002G055700, Potri.002G064200, Potri.002G076500, Potri.002G076600, Potri.002G080800, Potri.002G098300, Potri.002G098600, Potri.002G108900, Potri.002G109800, Potri.002G121100, Potri.002G144300, Potri.002G146600, Potri.002G148200, Potri.002G158600, Potri.002G164200, Potri.002G166400, Potri.002G170300, Potri.002G175100, Potri.002G182400, Potri.002G185500,
Potri.002G185900, Potri.002G187400, Potri.002G187500, Potri.002G187800, Potri.002G193900, Potri.002G205900, Potri.002G215500, Potri.002G225100, Potri.002G236200, Potri.002G240500, Potri.002G241600, Potri.002G241700, Potri.002G257300, Potri.003G000100, Potri.003G003900, Potri.003G007100, Potri.003G022800, Potri.003G050700, Potri.003G053000, Potri.003G059600, Potri.003G061600, Potri.003G082400, Potri.003G083800, Potri.003G084000, Potri.003G086800,
Potri.003G106900, Potri.003G111100, Potri.003G115600, Potri.003G136700, Potri.003G140500, Potri.003G147700, Potri.003G150700, Potri.003G165800, Potri.003G181600, Potri.003G182500, Potri.003G190200, Potri.003G221900, Potri.004G017600, Potri.004G035700, Potri.004G040800, Potri.004G049900, Potri.004G056700, Potri.004G064400, Potri.004G066300, Potri.004G083400, Potri.004G091700, Potri.004G092600, Potri.004G100100, Potri.004G103200, Potri.004G103300,
Potri.004G112600, Potri.004G113000, Potri.004G113100, Potri.004G113200, Potri.004G113300, Potri.004G116900, Potri.004G134100, Potri.004G136800, Potri.004G137900, Potri.004G149500, Potri.004G151500, Potri.004G152000, Potri.004G156300, Potri.004G166800, Potri.004G174800, Potri.004G176400, Potri.004G179300, Potri.004G189500, Potri.004G194000, Potri.004G196700, Potri.004G201600, Potri.004G214700, Potri.004G222300, Potri.004G230600, Potri.004G235700,
Potri.004G235800, Potri.005G002100, Potri.005G019200, Potri.005G019300, Potri.005G027800, Potri.005G044300, Potri.005G054600, Potri.005G070200, Potri.005G071500, Potri.005G071800, Potri.005G076700, Potri.005G088600, Potri.005G089100, Potri.005G094400, Potri.005G107900, Potri.005G126700, Potri.005G132000, Potri.005G135400, Potri.005G147100, Potri.005G151800, Potri.005G152000, Potri.005G157100, Potri.005G170200, Potri.005G183900, Potri.005G184100,
Potri.005G189900, Potri.005G205300, Potri.005G205700, Potri.005G205800, Potri.005G218500, Potri.005G229400, Potri.005G238300, Potri.005G242400, Potri.005G244200, Potri.005G244500, Potri.005G245000, Potri.005G258400, Potri.006G007000, Potri.006G011000, Potri.006G044200, Potri.006G045900, Potri.006G049600, Potri.006G052600, Potri.006G072900, Potri.006G087300, Potri.006G091600, Potri.006G100500, Potri.006G108100, Potri.006G119300, Potri.006G138300,
Potri.006G158700, Potri.006G162800, Potri.006G175500, Potri.006G193400, Potri.006G196400, Potri.006G197800, Potri.006G201500, Potri.006G207800, Potri.006G211000, Potri.006G212400, Potri.006G216700, Potri.006G229000, Potri.006G245100, Potri.006G260000, Potri.006G264300, Potri.006G267500, Potri.007G001600, Potri.007G008400, Potri.007G012200, Potri.007G012300, Potri.007G013600, Potri.007G020600, Potri.007G027200, Potri.007G068200, Potri.007G073900,
Potri.007G077500, Potri.007G120500, Potri.007G130600, Potri.008G010700, Potri.008G019500, Potri.008G033400, Potri.008G043100, Potri.008G049200, Potri.008G054000, Potri.008G061600, Potri.008G075800, Potri.008G082600, Potri.008G092500, Potri.008G096600, Potri.008G101700, Potri.008G103900, Potri.008G106600, Potri.008G108400, Potri.008G134300, Potri.008G141000, Potri.008G152200, Potri.008G209700, Potri.008G210100, Potri.008G223700, Potri.009G005200,
Potri.009G011600, Potri.009G021400, Potri.009G032700, Potri.009G033300, Potri.009G033600, Potri.009G037600, Potri.009G052600, Potri.009G055100, Potri.009G055800, Potri.009G068100, Potri.009G073400, Potri.009G074900, Potri.009G078900, Potri.009G083900, Potri.009G091400, Potri.009G098300, Potri.009G098400, Potri.009G115500, Potri.009G119600, Potri.009G123000, Potri.009G126600, Potri.009G137700, Potri.009G142000, Potri.009G150000, Potri.009G150100,
Potri.009G154900, Potri.009G160200, Potri.009G169100, Potri.010G003000, Potri.010G007000, Potri.010G036000, Potri.010G043700, Potri.010G052700, Potri.010G059700, Potri.010G059900, Potri.010G060200, Potri.010G077900, Potri.010G078000, Potri.010G079100, Potri.010G081500, Potri.010G084800, Potri.010G085400, Potri.010G085600, Potri.010G087900, Potri.010G093400, Potri.010G094500, Potri.010G096500, Potri.010G110500, Potri.010G116900, Potri.010G119000,
Potri.010G121900, Potri.010G122300, Potri.010G126900, Potri.010G139100, Potri.010G154500, Potri.010G166400, Potri.010G168100, Potri.010G169400, Potri.010G172300, Potri.010G179600, Potri.010G182700, Potri.010G186800, Potri.010G190900, Potri.010G199000, Potri.010G202800, Potri.010G217900, Potri.010G218700, Potri.010G247000, Potri.010G249400, Potri.011G008800, Potri.011G054900, Potri.011G062600, Potri.011G065600, Potri.011G076900, Potri.011G077400,
Potri.011G083900, Potri.011G089000, Potri.011G091700, Potri.011G096600, Potri.011G110900, Potri.011G117100, Potri.011G121800, Potri.011G123600, Potri.011G133500, Potri.011G135200, Potri.011G143600, Potri.011G157900, Potri.011G162800, Potri.011G163300, Potri.012G004900, Potri.012G015100, Potri.012G015300, Potri.012G024900, Potri.012G025500, Potri.012G029100, Potri.012G047000, Potri.012G064000, Potri.012G064700, Potri.012G067100, Potri.012G074500,
Potri.012G096000, Potri.012G097300, Potri.012G097800, Potri.012G105500, Potri.012G106400, Potri.012G116800, Potri.012G121800, Potri.012G125000, Potri.012G132200, Potri.013G003900, Potri.013G004000, Potri.013G015800, Potri.013G016300, Potri.013G016500, Potri.013G016800, Potri.013G019700, Potri.013G023100, Potri.013G023700, Potri.013G039500, Potri.013G052500, Potri.013G062000, Potri.013G065100, Potri.013G079200, Potri.013G083500, Potri.013G089500,
Potri.013G095900, Potri.013G100000, Potri.013G104900, Potri.013G115800, Potri.013G117000, Potri.013G130500, Potri.013G161500, Potri.014G006700, Potri.014G008300, Potri.014G016600, Potri.014G024300, Potri.014G035500, Potri.014G043800, Potri.014G047200, Potri.014G047800, Potri.014G050100, Potri.014G056700, Potri.014G067900, Potri.014G069700, Potri.014G075300, Potri.014G094500, Potri.014G113100, Potri.014G113400, Potri.014G114800, Potri.014G114900,
Potri.014G121700, Potri.014G122400, Potri.014G131500, Potri.014G132300, Potri.014G138100, Potri.014G146800, Potri.014G149800, Potri.014G154600, Potri.014G164000, Potri.014G188700, Potri.014G189700, Potri.015G003800, Potri.015G004000, Potri.015G004200, Potri.015G029100, Potri.015G035100, Potri.015G037300, Potri.015G047500, Potri.015G047700, Potri.015G058200, Potri.015G060000, Potri.015G060900, Potri.015G061200, Potri.015G066900, Potri.015G069000,
Potri.015G069300, Potri.015G069600, Potri.015G075500, Potri.015G076400, Potri.015G087500, Potri.015G092400, Potri.015G103800, Potri.015G104700, Potri.015G114900, Potri.015G116200, Potri.015G139200, Potri.015G143900, Potri.016G008200, Potri.016G012700, Potri.016G012800, Potri.016G015400, Potri.016G016500, Potri.016G017100, Potri.016G025800, Potri.016G027100, Potri.016G028800, Potri.016G036800, Potri.016G045400, Potri.016G047400, Potri.016G102300,
Potri.016G112000, Potri.016G115300, Potri.016G123300, Potri.016G139200, Potri.016G143600, Potri.016G143700, Potri.017G012600, Potri.017G014700, Potri.017G031100, Potri.017G035600, Potri.017G041800, Potri.017G042700, Potri.017G046000, Potri.017G057900, Potri.017G062400, Potri.017G063000, Potri.017G069800, Potri.017G072100, Potri.017G072500, Potri.017G082000, Potri.017G082300, Potri.017G091800, Potri.017G093100, Potri.017G101500, Potri.017G105900,
Potri.017G138800, Potri.017G146500, Potri.017G154700, Potri.018G007500, Potri.018G007600, Potri.018G007800, Potri.018G014100, Potri.018G015400, Potri.018G022400, Potri.018G028800, Potri.018G030500, Potri.018G043300, Potri.018G048400, Potri.018G057800, Potri.018G065200, Potri.018G082700, Potri.018G086400, Potri.018G088000, Potri.018G090600, Potri.018G096100, Potri.018G106700, Potri.018G107300, Potri.018G113400, Potri.018G117200, Potri.018G118100,
Potri.018G127500, Potri.018G142800, Potri.019G000200, Potri.019G003200, Potri.019G003400, Potri.019G003500, Potri.019G003600, Potri.019G008400, Potri.019G020600, Potri.019G020700, Potri.019G029500, Potri.019G039000, Potri.019G053300, Potri.019G061200, Potri.019G067400, Potri.019G070700, Potri.019G074900, Potri.019G077200, Potri.019G080400, Potri.019G090700, Potri.019G099800, Potri.019G109600, Potri.019G121800, Potri.019G122900, Potri.019G127100,
Potri.019G128200, Potri.019G130500, Potri.019G133100, Potri.T034000, Potri.T036200, Potri.T046500, Potri.T047000, Potri.T047100, Potri.T051600, Potri.T055600, Potri.T058500, Potri.T085300, Potri.T109100, Potri.T112400, Potri.T124300, Potri.T126200, Potri.T152200, Potri.T153000, Potri.T157100, Potri.T166500, Potri.T175300, Potri.T178900, Potri.T181600
